Guanine degradation in Aliishimia ponticola

Class: Purine metabolism. Proteins placed by automatic annotation (unreviewed entries).

Sub-pathway: xanthine from guanine
Step 1 of 1: guanine deaminase (EC 3.5.4.3). Genes: guaD (E4Z66_12150, A0A4S4NBI8)
  guanine + H2O + H(+) = xanthine + NH4(+) [RHEA:14665]
